Organism: Mycolicibacterium psychrotolerans. Proteins placed by automatic annotation (unreviewed entries).

Sub-pathway: succinyl-CoA from propanoyl-CoA
Step 3 of 3: methylmalonyl-CoA mutase (EC 5.4.99.2). Genes: mutA (MPSYJ_39300, A0A7I7MGK1)
  (R)-methylmalonyl-CoA = succinyl-CoA [RHEA:22888]

Pathway: propanoyl-CoA degradation (metabolic intermediate metabolism) in Mycolicibacterium psychrotolerans.
